Organism: Beta vulgaris subsp. vulgaris
Source: MapMan bin assignment (MapMan store resource 534)

Component (1):
bv9_224330_nmmq

E2 component Ubc32 (1):
bv3_053960_gwqm

E2 component Ubc33/34 (1):
bv7_169090_qhno

MapMan bin: Protein homeostasis > ubiquitin-proteasome system > N-degron pathways > Ac/N-degron pathway > Doa10 E3 ubiquitin ligase complex
Identifier: 19.2.1.1.1
Parent bin: Protein homeostasis > ubiquitin-proteasome system > N-degron pathways > Ac/N-degron pathway
Child terms with annotated genes: Protein homeostasis > ubiquitin-proteasome system > N-degron pathways > Ac/N-degron pathway > Doa10 E3 ubiquitin ligase complex > E3 ubiquitin ligase component Doa10 (1); Protein homeostasis > ubiquitin-proteasome system > N-degron pathways > Ac/N-degron pathway > Doa10 E3 ubiquitin ligase complex > E2 ubiquitin-conjugating component Ubc32 (1); Protein homeostasis > ubiquitin-proteasome system > N-degron pathways > Ac/N-degron pathway > Doa10 E3 ubiquitin ligase complex > E2 ubiquitin-conjugating component Ubc33/34 (1)
